One subsystem of EMBL GEMs Cupriavidus gilardii CR3, a genome-scale metabolic model of Cupriavidus gilardii CR3: 12 reactions and 10 genes.
The model file names no subsystems; reactions are grouped by the subsystem or pathway that their identifiers have in BiGG, VMH, KEGG or MetaCyc, so a group may be only a fragment of its pathway.

1. Sedoheptulose 1,7-bisphosphate D-glyceraldehyde-3-phosphate-lyase, EC 4.1.2.13
   Sedoheptulose 1,7-bisphosphate ⇌ Dihydroxyacetone phosphate + D-Erythrose 4-phosphate  (cytosol)
   Genes: WP_053822346.1

2. Transaldolase, EC 2.2.1.2
   Glyceraldehyde 3-phosphate + Sedoheptulose 7-phosphate ⇌ D-Erythrose 4-phosphate + D-Fructose 6-phosphate  (cytosol)
   Genes: tal

3. Transketolase, EC 2.2.1.1
   D-Erythrose 4-phosphate + D-Xylulose 5-phosphate ⇌ D-Fructose 6-phosphate + Glyceraldehyde 3-phosphate  (cytosol)
   Genes: WP_053822510.1

4. Transketolase, EC 2.2.1.1
   Alpha-D-Ribose 5-phosphate + D-Xylulose 5-phosphate ⇌ Glyceraldehyde 3-phosphate + Sedoheptulose 7-phosphate  (cytosol)
   Genes: WP_053822510.1

5. Glucose 6-phosphate dehydrogenase, EC 1.1.1.49
   D-Glucose 6-phosphate + NADP+ ⇌ 6-phospho-D-glucono-1,5-lactone + H+ + NADPH  (cytosol)
   Genes: WP_082371839.1

6. 6-phosphogluconolactonase, EC 3.1.1.31
   6-phospho-D-glucono-1,5-lactone + H2O → 6-Phospho-D-gluconate + H+  (cytosol)
   Genes: WP_053824497.1

7. 6-phosphogluconate dehydratase, EC 4.2.1.12
   6-Phospho-D-gluconate → 2-Dehydro-3-deoxy-D-gluconate 6-phosphate + H2O  (cytosol)
   Genes: edd

8. 2-dehydro-3-deoxy-phosphogluconate aldolase, EC 4.1.2.55
   2-Dehydro-3-deoxy-D-gluconate 6-phosphate → Glyceraldehyde 3-phosphate + Pyruvate  (cytosol)
   Genes: eda

9. Glucose 6 phosphate isomerase, EC 5.3.1.9
   D-Glucose 6-phosphate ⇌ Beta D glucose 6 phosphate  (cytosol)
   Genes: WP_053821923.1

10. Beta-D-Glucose-6-phosphate NADP+ 1-oxoreductase, EC 1.1.1.49
   NADP+ + Beta D glucose 6 phosphate → 6-phospho-D-glucono-1,5-lactone + H+ + NADPH  (cytosol)
   Genes: WP_082371839.1

11. Ribose-5-phosphate isomerase, EC 5.3.1.6
   Alpha-D-Ribose 5-phosphate ⇌ D-Ribulose 5-phosphate  (cytosol)
   Genes: rpiA

12. Ribulose 5-phosphate 3-epimerase, EC 5.1.3.1
   D-Ribulose 5-phosphate ⇌ D-Xylulose 5-phosphate  (cytosol)
   Genes: WP_053822590.1

Genes: eda, edd, WP_053822346.1, WP_082371839.1, WP_053821923.1, WP_053824497.1, WP_053822590.1, rpiA, tal, WP_053822510.1

Subsystem: Pentose phosphate pathway